A KEGG organism pathway
Organism: Monomorium pharaonis (pharaoh ant) (Eukaryotes > Animals > Insects > Hymenoptera)
Derived from the reference map by orthology, which does not show that the pathway is active here.

## Interactions and regulation (reference wiring, genes placed by orthology)
  raptor binds Tor.
  Tor binds Lst8.
  The complex of raptor + Tor + Lst8 inhibits the complex of Atg1 + Atg13 + Atg101 by phosphorylation.
  The complex of raptor + Tor + Lst8 activates Tap42.
  Tap42 activates mts.
  mts inhibits the complex of Atg1 + Atg13 + Atg101 by dephosphorylation.
  Atg1 activates Atg13.
  Atg13 binds Atg101.
  Pi3K59F activates 1-Phosphatidyl-D-myo-inositol by phosphorylation.
  Atg10 activates Atg12.
  Atg5 binds Atg12.
  Atg16/118648503 [ATG16L1] binds the complex of Atg12 + Atg5.
  The complex of Atg16/118648503 [ATG16L1] + Atg12 + Atg5 indirectly activates Atg8a.
  The complex of Atg16/118648503 [ATG16L1] + Atg12 + Atg5 activates Atg3.
  Atg3 activates Atg8a.
  Atg4a/Atg4b activates Atg8a.
  Atg4a/Atg4b inhibits the complex of Atg8a + Phosphatidylethanolamine.
  Atg7 activates Atg12 and Atg8a.

## Genes
  raptor (105835795): regulatory-associated protein of mTOR isoform X1 [K07204]
  Tor (105830377): serine/threonine-protein kinase mTOR isoform X1 [K07203; EC 2.7.11.1]
  Lst8 (105836989): target of rapamycin complex subunit lst8 [K08266]
  Atg1 (105836981): serine/threonine-protein kinase unc-51 [K08269; EC 2.7.11.1]
  Atg13 (105837706): autophagy-related protein 13 isoform X1 [K08331]
  Atg101 (105837279): autophagy-related protein 101 [K19730]
  Tap42 (105840028): immunoglobulin-binding protein 1 [K17606]
  mts (105831626): serine/threonine-protein phosphatase 2A catalytic subunit beta isoform [K04382; EC 3.1.3.16]
  Atg9 (105832664): autophagy-related protein 9A [K17907]
  105835347: autophagy-related protein 2 homolog B [K17906]
  118644037: autophagy-related protein 2 homolog B-like [K17906]
  Atg18a (105838050): WD repeat domain phosphoinositide-interacting protein 2 isoform X1 [K17908]
  Atg6 (105840720): beclin-1-like protein isoform X1 [K08334]
  Pi3K59F (105829108): phosphatidylinositol 3-kinase catalytic subunit type 3 [K00914; EC 2.7.1.137]
  Vps15 (105835445): phosphoinositide 3-kinase regulatory subunit 4 [K08333; EC 2.7.11.1]
  Atg12 (105831271): autophagy protein 12-like [K08336]
  Atg5 (105830062): autophagy protein 5 [K08339]
  Atg16 (105832555): autophagy-related protein 16-1 isoform X2 [K17890]
  118648503: autophagy-related protein 16-1-like isoform X1 [K17890]
  Atg7 (105834442): ubiquitin-like modifier-activating enzyme atg7 isoform X1 [K08337]
  Atg10 (105833836): ubiquitin-like-conjugating enzyme ATG10 [K17888]
  Atg3 (105835174): ubiquitin-like-conjugating enzyme ATG3 [K08343]
  Atg8a (105829296): gamma-aminobutyric acid receptor-associated protein [K08341]
  Atg4a (105835799): cysteine protease ATG4B isoform X1 [K08342; EC 3.4.22.-]
  Atg4b (105836063): cysteine protease ATG4D isoform X2 [K08342; EC 3.4.22.-]

The pathway described above: Autophagy - other - Monomorium pharaonis (pharaoh ant)
KEGG pathway mpha04136
Class: Cellular Processes > Transport and catabolism
